MapMan bin: Protein biosynthesis > cytosolic ribosome > large subunit (LSU) > LSU proteome component > RPL17 component
Species: Arabidopsis thaliana
Database: MapMan bin assignment (Mercator4 X4, Ensembl Plants 39)
Identifier: 17.1.1.1.17
Parent bin: Protein biosynthesis > cytosolic ribosome > large subunit (LSU) > LSU proteome component

Genes assigned to this bin (1):
- AT1G67430 (Ribosomal protein L22p/L17e family protein)
